MapMan bin: Redox homeostasis > ascorbate-based redox regulation > ascorbate metabolism > ascorbate transporter
Species: Solanum lycopersicum
Database: MapMan bin assignment (PLAZA 5.0)
Identifier: 10.5.6.3
Parent bin: Redox homeostasis > ascorbate-based redox regulation > ascorbate metabolism

Genes assigned to this bin (2):
- LOC101263257 (ascorbate transporter, chloroplastic)
- LOC101266861 (sodium-dependent phosphate transport protein 1, chloroplastic)
